EMBL GEMs Deferrisoma camini S3R1: Vitamins and Cofactor Biosynthesis
Organism: Deferrisoma camini S3R1
10 reactions and 11 genes.
The model file names no subsystems; reactions are grouped by the subsystem or pathway that their identifiers have in BiGG, VMH, KEGG or MetaCyc, so a group may be only a fragment of its pathway.

- Coenzyme A + H2O → 2 H+ + Pantetheine 4'-phosphate + Adenosine 3',5'-bisphosphate in the cytosol. Acyl Carrier Protein Synthase (EC 3.6.1.-), encoded by WP_084319413.1.
- Chorismate + H+ + IMP + Phosphoenolpyruvate → CO2 + 2 Phosphate + Pyruvate + Futalosine in the cytosol. Futalosine synthase, encoded by WP_025323425.1.
- H2O + Futalosine → Hypoxanthine + De-hypoxanthine futalosine in the cytosol. Futalosine hydrolase (EC 3.2.2.26), encoded by WP_084319562.1.
- 2 S-Adenosyl-L-methionine + 2 Flavodoxin reduced + De-hypoxanthine futalosine → 2 5'-Deoxyadenosine + 2 Flavodoxin semi oxidized + 2 L-Methionine + Cyclic de-hypoxanthine futalosine in the cytosol. Dehypoxanthinylfutalosine cyclase, encoded by WP_025322302.1 or WP_029733704.1.
- Cyclic de-hypoxanthine futalosine → 1,4-Dihydroxy-2-naphthoate + D-Glyceraldehyde in the cytosol. 1,4-dihydroxy-6-naphthoate synthase, encoded by WP_025322937.1.
- Flavin adenine dinucleotide reduced + H+ + 5,10-Methylenetetrahydrofolate → 5-Methyltetrahydrofolate + Flavin adenine dinucleotide oxidized in the cytosol. 5,10-methylenetetrahydrofolate reductase (FADH2) (EC 1.7.99.5), encoded by WP_025322531.1.
- D-4'-Phosphopantothenate + CTP + L-Cysteine → N-((R)-4-Phosphopantothenoyl)-L-cysteine + CDP + H+ + Phosphate in the cytosol. Phosphopantothenate-cysteine ligase (EC 6.3.2.5), encoded by WP_025322824.1.
- 2 S-Adenosyl-L-methionine + Coproporphyrinogen III + 2 Nicotinamide adenine dinucleotide phosphate - reduced + 2 Ferredoxin (oxidized form 4:2) → 2 CO2 + 2 5'-Deoxyadenosine + 2 H+ + 2 L-Methionine + 2 Nicotinamide adenine dinucleotide phosphate + Protoporphyrinogen IX + 2 Ferredoxin (reduced form 4:2) in the cytosol. Oxygen Independent coproporphyrinogen-III oxidase, encoded by WP_084319231.1.
- 2-C-methyl-D-erythritol 2,4-cyclodiphosphate + H+ + Ferredoxin (reduced form 4:2) → 1-hydroxy-2-methyl-2-(E)-butenyl 4-diphosphate + H2O + Ferredoxin (oxidized form 4:2) in the cytosol. 2C-methyl-D-erythritol 2,4 cyclodiphosphate dehydratase, encoded by WP_025321096.1.
- 3 Flavin adenine dinucleotide oxidized + Protoporphyrinogen IX → 3 Flavin adenine dinucleotide reduced + Protoporphyrin in the cytosol. Protoporphyrinogen oxidase (anaerobic, FAD), encoded by WP_025324342.1.